L-arginine biosynthesis in Flavobacterium psychrotolerans

Class: Amino-acid biosynthesis. Proteins placed by automatic annotation (unreviewed entries).

Sub-pathway: N(2)-acetyl-L-ornithine from L-glutamate
Step 2 of 4: acetylglutamate kinase (EC 2.7.2.8). Genes: argB (DB895_05550, A0A2U1JL42)
  N-acetyl-L-glutamate + ATP = N-acetyl-L-glutamyl 5-phosphate + ADP [RHEA:14629]
Step 3 of 4: N-acetyl-gamma-glutamyl-phosphate reductase (EC 1.2.1.38). Genes: argC (DB895_05575, A0A2U1JL46)
  N-acetyl-L-glutamate 5-semialdehyde + phosphate + NADP(+) = N-acetyl-L-glutamyl 5-phosphate + NADPH + H(+) [RHEA:21588]

Sub-pathway: carbamoyl phosphate from bicarbonate
Step 1 of 1: carbamoyl-phosphate synthase (glutamine-hydrolyzing) (EC 6.3.5.5). Genes: carA (DB895_09040, A0A2U1JID3)
  hydrogencarbonate + L-glutamine + 2 ATP + H2O = carbamoyl phosphate + L-glutamate + 2 ADP + phosphate + 2 H(+) [RHEA:18633]
  L-glutamine + H2O = L-glutamate + NH4(+) [RHEA:15889]

Sub-pathway: L-arginine from L-ornithine and carbamoyl phosphate
Step 3 of 3: argininosuccinate lyase (EC 4.3.2.1). Genes: argH (DB895_05540, A0A2U1JLK7)
  2-(N(omega)-L-arginino)succinate = fumarate + L-arginine [RHEA:24020]

Not placed at a step:
Member: N-succinylornithine carbamoyltransferase (EC 2.1.3.11). Genes: argF' (DB895_05555, A0A2U1JLU5)
  N(2)-succinyl-L-ornithine + carbamoyl phosphate = N(2)-succinyl-L-citrulline + phosphate + H(+) [RHEA:25884]
Other members. Genes: DB895_05580 (A0A2U1JL74)
